superpathway of pyrimidine deoxyribonucleotides de novo biosynthesis (E. coli)

Organism: Cicer arietinum ICC4958
Source: Carietinum_icc4958Cyc enzyme list, placed on PMN pathways by enzyme name (computationally predicted pathway/genome database)

Identifier: PWY0-166
Pathway class: Pyrimidine Deoxyribonucleotide De Novo Biosynthesis
Sub-pathways: pyrimidine deoxyribonucleotides de novo biosynthesis II; pyrimidine deoxyribonucleotides de novo biosynthesis I
Evidence in the reference record: experimental

Summary (from the reference record of this pathway):
General background: The de novo biosynthesis of pyrimidine deoxyribonucleotides concerns the conversion and interconversion of the pyrimidine ribonucleotides, i.e. UDP and CDP (compare pyrimidine ribonucleotides interconversion) to their various deoxy derivatives. Pyrimidine deoxyribonucleotides are building stones of the DNA and are involved in many other cellular processes considered of vital importance for plant growth and development [PMID 16669783] [PMID 14977572]. About the pathway: Many of the enzymes involved in this pathway have not yet been characterized in Arabidopsis thaliana or in other plants in general. Insofar the pathway as a whole is not fully supported by the scientific literature. Some of the enzymes such as nucleoside-diphosphate kinases (NDK's) contributing to the depicted pathway may overlap functionally with other similar pathways. The AtNDK-2 participating in the modification of pyrimidine and purine nucleotides [PMID 12506203] [PMID 15465053] has been identified and characterized in Arabidopsis thaliana, however, the full biochemical scope in terms of suitable substrates and involvement in other biosyntheses still awaits further research. It has already been shown that NDK's influence phytochrome mediated growth and developmental processes [PMID 15561724], interact with mitogen-activated protein kinases (MAPKs) to mitigate environmental stress caused by reactive oxygen species (ROS) [PMID 12506203] and are involved in auxin-regulated processes [PMID 15927941]. The bi-functional dihydrofolat reductase (DHFR)/thymidylate synthase (TS) involved in the interconversion of dUMP and dTMP pyrimidines has been identified in Arabidopsis however its biochemically characterization remains to be carried out [PMID 8374616]. One of the enzymes committed to catalyze the first steps in this pathway, the interconversion of pyrimidines such as UDP and CDP to their deoxygenated form, i.e. ribonucleotide reductase (RNR - EC 1.17.4.1) has been found to form a heterodimer consisting of two R1 (large subunit) and two R2 (small subunit) components. The large subunit of RNR is encoded by a single gene in Arabidopsis [PMID 7821432] whereas the small subunit of RNR is encoded by a small gene family of three genes [PMID 16399800]. Both subunits have been isolated and characterized [PMID 17346262] and their molecular function to express ribonucleotide reductase activity demonstrated as a protein complex [PMID 10542051].

Reactions in order:
[pyrimidine deoxyribonucleotides de novo biosynthesis II]
1. formate + CTP + H+ => dCTP + CO2 + H2O (EC 1.1.98.6; RXN0-723)
   no enzyme is linked to this step in the database
2. H+ + H2O + dCTP => ammonium + dUTP (EC 3.5.4.13; DCTP-DEAM-RXN)
   no enzyme is linked to this step in the database
3. formate + UTP + H+ => dUTP + CO2 + H2O (EC 1.1.98.6; RXN0-724)
   no enzyme is linked to this step in the database
4. dUTP + H2O => H+ + dUMP + diphosphate (EC 3.6.1.23, 3.6.1.9; DUTP-PYROP-RXN)
   enzyme: dUTP diphosphatase, encoded by Ca_13103, Ca_13159, Ca_23699, Ca_24490, Ca_27989
   follows step 2
5. a 5,10-methylenetetrahydrofolate + dUMP => dTMP + a 7,8-dihydrofolate (EC 2.1.1.45; THYMIDYLATESYN-RXN)
   enzyme: thymidylate synthase, encoded by Ca_14468, Ca_18856
6. ATP + dTMP => ADP + dTDP (EC 2.7.4.12, 2.7.4.13, 2.7.4.9; DTMPKI-RXN)
   enzyme: dTMP kinase, encoded by Ca_01778
7. ATP + dTDP => ADP + dTTP (EC 2.7.4.6; DTDPKIN-RXN)
   no enzyme is linked to this step in the database
8. CDP + a reduced NrdH glutaredoxin-like protein => dCDP + an oxidized NrdH glutaredoxin-like protein + H2O (EC 1.17.4.1; RIBONUCLEOSIDE-DIP-REDUCTII-RXN)
   enzyme: 2'-deoxycytidine diphosphate:oxidized NrdH glutaredoxin-like protein oxidoreductase, encoded by Ca_28750
   follows step 12
9. UDP + a reduced NrdH glutaredoxin-like protein => dUDP + an oxidized NrdH glutaredoxin-like protein + H2O (EC 1.17.4.1; RXN0-722)
   enzyme: 2'-deoxyuridine 5'-diphosphate:oxidized NrdH glutaredoxin-like protein oxidoreductase, encoded by Ca_28750
[pyrimidine deoxyribonucleotides de novo biosynthesis I]
10. UDP + a reduced thioredoxin => dUDP + an oxidized thioredoxin + H2O (EC 1.17.4.1; UDPREDUCT-RXN)
   enzyme: ribonucleoside-diphosphate reductase, encoded by Ca_24121, Ca_24569, Ca_25465, Ca_26736, Ca_15824, Ca_28750, Ca_21932
11. ATP + dUDP => ADP + dUTP (EC 2.7.4.6; DUDPKIN-RXN)
   no enzyme is linked to this step in the database
12. H2O + CTP => H+ + phosphate + CDP (EC 3.6.1.15; RXN-12195)
   no enzyme is linked to this step in the database
13. CDP + a reduced thioredoxin => dCDP + an oxidized thioredoxin + H2O (EC 1.17.4.1; CDPREDUCT-RXN)
   enzyme: ribonucleoside-diphosphate reductase, encoded by Ca_24121, Ca_24569, Ca_25465, Ca_26736, Ca_15824, Ca_28750, Ca_21932
14. ATP + dCDP => ADP + dCTP (EC 2.7.4.6; DCDPKIN-RXN)
   no enzyme is linked to this step in the database

Genes (15): Ca_13103, Ca_13159, Ca_23699, Ca_24490, Ca_27989, Ca_14468, Ca_18856, Ca_01778, Ca_28750, Ca_24121, Ca_24569, Ca_25465, Ca_26736, Ca_15824, Ca_21932
